# Base excision repair - Vreelandella alkaliphila
KEGG pathway halk03410
Organism: Vreelandella alkaliphila (Prokaryotes > Bacteria > other Gammaproteobacteria > Vreelandella)
Projected from a reference pathway through KEGG orthologs, so not all of it need apply to this organism.
Class: Genetic Information Processing > Replication and repair

Genes:
nth (CUU95_14795): endonuclease III [K10773; EC 3.2.2.-, 4.2.99.18]
CUU95_16185: uracil-DNA glycosylase [K03648; EC 3.2.2.27]
CUU95_09190: A/G-specific adenine glycosylase [K03575; EC 3.2.2.31]
CUU95_03465: DNA-formamidopyrimidine glycosylase [K10563; EC 3.2.2.23, 4.2.99.18]
CUU95_15160: endonuclease VIII [K05522; EC 3.2.2.-, 4.2.99.18]
CUU95_06210: DNA-3-methyladenine glycosylase [K01247; EC 3.2.2.21]
CUU95_08520: DNA-3-methyladenine glycosylase I [K01246; EC 3.2.2.20]
xth (CUU95_06135): exodeoxyribonuclease III [K01142; EC 3.1.11.2]
CUU95_13865: exodeoxyribonuclease III [K01142; EC 3.1.11.2]
CUU95_14335: deoxyribonuclease IV [K01151; EC 3.1.21.2]
CUU95_09255: DNA polymerase I [K02335; EC 2.7.7.7]
CUU95_03640: DHH family phosphoesterase [K07462; EC 3.1.-.-]
ligA (CUU95_02275): DNA ligase [K01972; EC 6.5.1.2]
CUU95_05600: NAD-dependent DNA ligase LigB [K01972; EC 6.5.1.2]
